Clusters of the STRING functional association network
Organism: Corchorus capsularis

WEB family, and Myosin-binding protein: CCACVL1_29420, CCACVL1_27236, CCACVL1_13079, CCACVL1_05688, CCACVL1_03237
Mostly uncharacterized, incl. Zinc finger protein ZAT1/4/9, and At3g27210-like: CCACVL1_30212, CCACVL1_29297, CCACVL1_28581, CCACVL1_26614, CCACVL1_25555, CCACVL1_24701, CCACVL1_23977, CCACVL1_23052, CCACVL1_22549, CCACVL1_20333, CCACVL1_19878, CCACVL1_19284, CCACVL1_17578, CCACVL1_17456, CCACVL1_14696, CCACVL1_14333, CCACVL1_12387, CCACVL1_11931, CCACVL1_10269, CCACVL1_06412, CCACVL1_00330
Mixed, incl. Zinc finger protein ZAT1/4/9, and At3g27210-like: CCACVL1_30212, CCACVL1_28581, CCACVL1_26614, CCACVL1_24701, CCACVL1_20333, CCACVL1_19878, CCACVL1_19284, CCACVL1_17456, CCACVL1_14333, CCACVL1_10269, CCACVL1_06412
Mixed, incl. Protein of unknown function DUF863, plant, and FR47-like protein: CCACVL1_30212, CCACVL1_28581, CCACVL1_24701, CCACVL1_19878, CCACVL1_17456, CCACVL1_06412
Mixed, incl. At3g27210-like, and Protein TRM32-like: CCACVL1_26614, CCACVL1_20333, CCACVL1_19284, CCACVL1_14333, CCACVL1_10269
Mixed, incl. Methyl-CpG-binding domain-containing protein 8, and Myosin-binding protein: CCACVL1_29297, CCACVL1_25555, CCACVL1_23977, CCACVL1_23052, CCACVL1_22549, CCACVL1_17578, CCACVL1_14696, CCACVL1_12387, CCACVL1_11931, CCACVL1_00330
Mixed, incl. Methyl-CpG-binding domain-containing protein 8, and WRC domain: CCACVL1_29297, CCACVL1_23052, CCACVL1_22549, CCACVL1_11931, CCACVL1_00330
Mixed, incl. Myosin-binding protein, and Protein of unknown function DUF789: CCACVL1_25555, CCACVL1_23977, CCACVL1_17578, CCACVL1_14696, CCACVL1_12387
Mostly uncharacterized, incl. Domain of unknown function DUF4005, and Transcription factor SAC51-like: CCACVL1_31004, CCACVL1_30321, CCACVL1_30144, CCACVL1_29737, CCACVL1_28443, CCACVL1_27591, CCACVL1_27263, CCACVL1_26562, CCACVL1_25865, CCACVL1_25390, CCACVL1_24551, CCACVL1_23435, CCACVL1_23489, CCACVL1_22333, CCACVL1_21817, CCACVL1_21656, CCACVL1_21178, CCACVL1_20905, CCACVL1_19974, CCACVL1_18545, CCACVL1_18002, CCACVL1_17238, CCACVL1_16983, CCACVL1_16793, CCACVL1_16364, CCACVL1_15993, CCACVL1_14082, CCACVL1_13524, CCACVL1_12595, CCACVL1_12021, CCACVL1_11784, CCACVL1_11136, CCACVL1_11133, CCACVL1_11116, CCACVL1_09054, CCACVL1_08890, CCACVL1_07667, CCACVL1_06504, CCACVL1_05871, CCACVL1_05128, CCACVL1_04546, CCACVL1_04056, CCACVL1_03734, CCACVL1_03624, CCACVL1_02762, CCACVL1_02734, CCACVL1_02490
Mostly uncharacterized, incl. Transcription factor SAC51-like, and QLQ is named after the conserved Gln, Leu, Gln motif. QLQ is found at the N-terminus of SWI2/SNF2 protein, which has been shown to be involved in protein-protein interactions. QLQ has been postulated to be involved in mediating protein interactions ...: CCACVL1_31004, CCACVL1_30321, CCACVL1_30144, CCACVL1_28443, CCACVL1_27591, CCACVL1_26562, CCACVL1_25865, CCACVL1_25390, CCACVL1_23435, CCACVL1_23489, CCACVL1_22333, CCACVL1_21817, CCACVL1_21178, CCACVL1_19974, CCACVL1_18545, CCACVL1_18002, CCACVL1_17238, CCACVL1_16983, CCACVL1_16793, CCACVL1_15993, CCACVL1_14082, CCACVL1_13524, CCACVL1_12595, CCACVL1_12021, CCACVL1_11784, CCACVL1_11136, CCACVL1_11133, CCACVL1_09054, CCACVL1_08890, CCACVL1_07667, CCACVL1_06504, CCACVL1_05871, CCACVL1_04546, CCACVL1_04056, CCACVL1_03734, CCACVL1_02762, CCACVL1_02734, CCACVL1_02490
Mostly uncharacterized, incl. Transcription factor SAC51-like, and QLQ is named after the conserved Gln, Leu, Gln motif. QLQ is found at the N-terminus of SWI2/SNF2 protein, which has been shown to be involved in protein-protein interactions. QLQ has been postulated to be involved in mediating protein interactions ...: CCACVL1_30321, CCACVL1_30144, CCACVL1_27591, CCACVL1_26562, CCACVL1_25865, CCACVL1_23435, CCACVL1_23489, CCACVL1_21817, CCACVL1_21178, CCACVL1_18002, CCACVL1_17238, CCACVL1_16983, CCACVL1_16793, CCACVL1_15993, CCACVL1_12595, CCACVL1_11136, CCACVL1_11133, CCACVL1_09054, CCACVL1_08890, CCACVL1_07667, CCACVL1_06504, CCACVL1_05871, CCACVL1_04056, CCACVL1_02762, CCACVL1_02734, CCACVL1_02490
Mostly uncharacterized, incl. QLQ is named after the conserved Gln, Leu, Gln motif. QLQ is found at the N-terminus of SWI2/SNF2 protein, which has been shown to be involved in protein-protein interactions. QLQ has been postulated to be involved in mediating protein interactions ..., and Protein WAVE-DAMPENED 2-like: CCACVL1_30144, CCACVL1_27591, CCACVL1_26562, CCACVL1_23435, CCACVL1_21817, CCACVL1_21178, CCACVL1_18002, CCACVL1_17238, CCACVL1_16983, CCACVL1_16793, CCACVL1_15993, CCACVL1_12595, CCACVL1_08890, CCACVL1_07667, CCACVL1_05871, CCACVL1_04056
Mixed, incl. QLQ is named after the conserved Gln, Leu, Gln motif. QLQ is found at the N-terminus of SWI2/SNF2 protein, which has been shown to be involved in protein-protein interactions. QLQ has been postulated to be involved in mediating protein interactions ..., and VQ motif-containing protein 4/11/13/19/31/33: CCACVL1_30144, CCACVL1_26562, CCACVL1_23435, CCACVL1_21817, CCACVL1_18002, CCACVL1_17238, CCACVL1_16983, CCACVL1_15993, CCACVL1_08890, CCACVL1_07667, CCACVL1_05871
Mixed, incl. Cell population proliferation, and QLQ is named after the conserved Gln, Leu, Gln motif. QLQ is found at the N-terminus of SWI2/SNF2 protein, which has been shown to be involved in protein-protein interactions. QLQ has been postulated to be involved in mediating protein interactions ...: CCACVL1_26562, CCACVL1_18002, CCACVL1_15993, CCACVL1_08890, CCACVL1_05871
Mixed, incl. Protein WAVE-DAMPENED 2-like, and POX domain: CCACVL1_27591, CCACVL1_21178, CCACVL1_16793, CCACVL1_12595, CCACVL1_04056
Mixed, incl. Rad18, zinc finger UBZ4-type, and Lipid phosphorylation: CCACVL1_25865, CCACVL1_23489, CCACVL1_11136, CCACVL1_11133, CCACVL1_09054, CCACVL1_06504, CCACVL1_02734, CCACVL1_02490
Mixed, incl. Domain of unknown function DUF4005, and Uncharacterized protein At3g49055-like: CCACVL1_31004, CCACVL1_28443, CCACVL1_25390, CCACVL1_22333, CCACVL1_19974, CCACVL1_18545, CCACVL1_14082, CCACVL1_13524, CCACVL1_12021, CCACVL1_11784, CCACVL1_04546, CCACVL1_03734
Mixed, incl. Protein LONGIFOLIA 1/2, and Domain of unknown function DUF4005: CCACVL1_28443, CCACVL1_25390, CCACVL1_22333, CCACVL1_18545, CCACVL1_04546
Mixed, incl. Cystatin, and Mediator of RNA polymerase II transcription subunit 33A/B: CCACVL1_29737, CCACVL1_27263, CCACVL1_24551, CCACVL1_21656, CCACVL1_16364, CCACVL1_05128, CCACVL1_03624
Mostly uncharacterized, incl. Zinc finger, Dof-type, and PAM2-containing protein CID1/CID2: CCACVL1_30743, CCACVL1_30727, CCACVL1_30243, CCACVL1_30150, CCACVL1_29740, CCACVL1_29614, CCACVL1_29016, CCACVL1_28033, CCACVL1_26307, CCACVL1_26001, CCACVL1_25727, CCACVL1_25033, CCACVL1_23897, CCACVL1_23271, CCACVL1_22901, CCACVL1_22022, CCACVL1_22043, CCACVL1_21561, CCACVL1_20485, CCACVL1_20283, CCACVL1_19446, CCACVL1_18743, CCACVL1_18050, CCACVL1_17561, CCACVL1_17157, CCACVL1_16630, MLO-9, CCACVL1_14078, CCACVL1_13573, CCACVL1_12334, CCACVL1_08679, CCACVL1_06331, CCACVL1_05947, CCACVL1_05592, CCACVL1_04200, CCACVL1_04206, CCACVL1_02872
Mostly uncharacterized, incl. Zinc finger, Dof-type, and CHCH domain: CCACVL1_30743, CCACVL1_30243, CCACVL1_30150, CCACVL1_29740, CCACVL1_29016, CCACVL1_28033, CCACVL1_26307, CCACVL1_25033, CCACVL1_23897, CCACVL1_23271, CCACVL1_22901, CCACVL1_22022, CCACVL1_22043, CCACVL1_21561, CCACVL1_20485, CCACVL1_20283, CCACVL1_19446, CCACVL1_17157, MLO-9, CCACVL1_14078, CCACVL1_13573, CCACVL1_12334, CCACVL1_08679, CCACVL1_06331, CCACVL1_05947, CCACVL1_05592, CCACVL1_04200, CCACVL1_02872
Mostly uncharacterized, incl. Zinc finger, double-stranded RNA binding, and Transcription factor RADIALIS-like: CCACVL1_30743, CCACVL1_30150, CCACVL1_28033, CCACVL1_23897, CCACVL1_23271, CCACVL1_22043, CCACVL1_20485, CCACVL1_20283, CCACVL1_19446, MLO-9, CCACVL1_14078, CCACVL1_08679, CCACVL1_05592, CCACVL1_04200
Mixed, incl. Zf-FLZ domain, and Zinc finger, Dof-type: CCACVL1_30743, CCACVL1_30150, CCACVL1_28033, CCACVL1_20283, CCACVL1_14078, CCACVL1_08679, CCACVL1_04200
Mixed, incl. Organellar large ribosomal subunit, and DOMON domain: CCACVL1_28411, CCACVL1_27873, CCACVL1_27804, CCACVL1_27231, CCACVL1_27197, CCACVL1_26961, CCACVL1_26390, CCACVL1_26340, CCACVL1_26103, CCACVL1_25969, CCACVL1_24277, CCACVL1_24039, CCACVL1_23630, CCACVL1_22561, CCACVL1_22314, CCACVL1_21880, CCACVL1_21062, CCACVL1_18506, CCACVL1_18512, CCACVL1_18285, CCACVL1_16756, CCACVL1_15361, CCACVL1_14502, CCACVL1_13327, CCACVL1_11353, CCACVL1_11348, CCACVL1_10347, CCACVL1_09487, CCACVL1_09030, CCACVL1_08638, CCACVL1_08501, CCACVL1_06555, CCACVL1_06038, CCACVL1_05527, CCACVL1_05131, CCACVL1_04454, CCACVL1_04182, CCACVL1_03607, CCACVL1_01484
Mixed, incl. Dehydrodolichyl diphosphate synthase activity, and APO domain: CCACVL1_29740, CCACVL1_29016, CCACVL1_26307, CCACVL1_22901, CCACVL1_22022, CCACVL1_17157, CCACVL1_13573, CCACVL1_06331, CCACVL1_05947, CCACVL1_02872
Mixed, incl. Dehydrodolichyl diphosphate synthase activity, and VQ motif-containing protein 15/22: CCACVL1_29016, CCACVL1_13573, CCACVL1_06331, CCACVL1_05947, CCACVL1_02872
Mixed, incl. APO domain, and ANTH domain: CCACVL1_29740, CCACVL1_26307, CCACVL1_22901, CCACVL1_22022, CCACVL1_17157
Mixed, incl. Organellar large ribosomal subunit, and 30S ribosomal protein: CCACVL1_28411, CCACVL1_27804, CCACVL1_27231, CCACVL1_27197, CCACVL1_26961, CCACVL1_26390, CCACVL1_26340, CCACVL1_26103, CCACVL1_25969, CCACVL1_24277, CCACVL1_24039, CCACVL1_23630, CCACVL1_22561, CCACVL1_22314, CCACVL1_21062, CCACVL1_18506, CCACVL1_18512, CCACVL1_18285, CCACVL1_16756, CCACVL1_14502, CCACVL1_13327, CCACVL1_11353, CCACVL1_11348, CCACVL1_09487, CCACVL1_09030, CCACVL1_08638, CCACVL1_08501, CCACVL1_06555, CCACVL1_05527, CCACVL1_05131, CCACVL1_04454, CCACVL1_03607, CCACVL1_01484
Mixed, incl. PAM2-containing protein CID1/CID2, and Protein of unknown function (DUF1644): CCACVL1_30727, CCACVL1_29614, CCACVL1_26001, CCACVL1_18743, CCACVL1_17561, CCACVL1_16630, CCACVL1_04206
Mostly uncharacterized, incl. Barwin family, and Protein PLASTID REDOX INSENSITIVE 2: CCACVL1_30963, CCACVL1_30830, CCACVL1_29778, CCACVL1_29414, CCACVL1_27910, CCACVL1_27334, CCACVL1_27135, CCACVL1_27025, CCACVL1_26810, CCACVL1_25941, CCACVL1_25824, CCACVL1_23846, CCACVL1_23524, CCACVL1_22321, CCACVL1_22098, CCACVL1_21966, CCACVL1_21981, CCACVL1_21833, CCACVL1_21449, CCACVL1_21355, CCACVL1_19705, CCACVL1_18782, CCACVL1_18033, CCACVL1_18035, CCACVL1_16346, CCACVL1_15336, CCACVL1_14965, CCACVL1_14691, CCACVL1_12838, CCACVL1_12795, CCACVL1_12621, CCACVL1_12355, CCACVL1_12087, CCACVL1_12064, CCACVL1_12015, CCACVL1_11082, CCACVL1_10141, CCACVL1_10013, CCACVL1_09777, CCACVL1_09458, CCACVL1_06478, CCACVL1_06200, CCACVL1_05908, CCACVL1_03988, CCACVL1_03335, CCACVL1_02329, CCACVL1_02286, CCACVL1_02228, CCACVL1_00186
Mostly uncharacterized, incl. Barwin family, and Protein PLASTID REDOX INSENSITIVE 2: CCACVL1_30830, CCACVL1_29778, CCACVL1_27910, CCACVL1_27334, CCACVL1_27135, CCACVL1_27025, CCACVL1_25824, CCACVL1_23524, CCACVL1_22098, CCACVL1_21449, CCACVL1_19705, CCACVL1_18782, CCACVL1_18033, CCACVL1_18035, CCACVL1_15336, CCACVL1_14965, CCACVL1_12838, CCACVL1_12087, CCACVL1_12064, CCACVL1_12015, CCACVL1_11082, CCACVL1_09458, CCACVL1_06478, CCACVL1_06200, CCACVL1_05908, CCACVL1_03988, CCACVL1_03335, CCACVL1_02329, CCACVL1_02286, CCACVL1_02228
Mixed, incl. Protein PLASTID REDOX INSENSITIVE 2, and Barwin family: CCACVL1_29778, CCACVL1_27334, CCACVL1_27135, CCACVL1_27025, CCACVL1_25824, CCACVL1_22098, CCACVL1_18035, CCACVL1_15336, CCACVL1_14965, CCACVL1_12087, CCACVL1_12064, CCACVL1_11082, CCACVL1_06478, CCACVL1_05908, CCACVL1_03988, CCACVL1_02329, CCACVL1_02286
Mixed, incl. Protein PLASTID REDOX INSENSITIVE 2, and Mediator complex: CCACVL1_29778, CCACVL1_27135, CCACVL1_12064, CCACVL1_11082, CCACVL1_03988
Mixed, incl. Organellar large ribosomal subunit, and 30S ribosomal protein: CCACVL1_28411, CCACVL1_27804, CCACVL1_27231, CCACVL1_27197, CCACVL1_26961, CCACVL1_26340, CCACVL1_26103, CCACVL1_25969, CCACVL1_24277, CCACVL1_24039, CCACVL1_23630, CCACVL1_22561, CCACVL1_22314, CCACVL1_18506, CCACVL1_18512, CCACVL1_16756, CCACVL1_14502, CCACVL1_11353, CCACVL1_11348, CCACVL1_09487, CCACVL1_09030, CCACVL1_08638, CCACVL1_08501, CCACVL1_06555, CCACVL1_05527, CCACVL1_05131, CCACVL1_04454, CCACVL1_03607
Mixed, incl. Protein PLASTID REDOX INSENSITIVE 2, and PWWP domain containing protein PWWP2-like: CCACVL1_27334, CCACVL1_25824, CCACVL1_22098, CCACVL1_15336, CCACVL1_06478, CCACVL1_02286
Mixed, incl. Sigma factor binding protein 1/2, and Protein of unknown function DUF4666: CCACVL1_30830, CCACVL1_27910, CCACVL1_23524, CCACVL1_21449, CCACVL1_19705, CCACVL1_18782, CCACVL1_12838, CCACVL1_12015, CCACVL1_09458, CCACVL1_06200, CCACVL1_03335, CCACVL1_02228
Mixed, incl. Protein of unknown function DUF4666, and Virus X resistance protein-like, coiled-coil domain: CCACVL1_30830, CCACVL1_23524, CCACVL1_19705, CCACVL1_18782, CCACVL1_12838, CCACVL1_09458
Mixed, incl. Organellar large ribosomal subunit, and Ribosomal protein L24: CCACVL1_28411, CCACVL1_27804, CCACVL1_26961, CCACVL1_26340, CCACVL1_26103, CCACVL1_25969, CCACVL1_24277, CCACVL1_24039, CCACVL1_22561, CCACVL1_22314, CCACVL1_18506, CCACVL1_18512, CCACVL1_14502, CCACVL1_11353, CCACVL1_11348, CCACVL1_09487, CCACVL1_09030, CCACVL1_08501, CCACVL1_06555, CCACVL1_05527, CCACVL1_05131, CCACVL1_04454, CCACVL1_03607
Mostly uncharacterized, incl. Protein SOSEKI, magnoliopsida, and BTB/POZ domain-containing adapter for CUL3-mediated RhoA degradation protein 1/2/3: CCACVL1_30963, CCACVL1_29414, CCACVL1_26810, CCACVL1_25941, CCACVL1_23846, CCACVL1_22321, CCACVL1_21966, CCACVL1_21981, CCACVL1_21833, CCACVL1_21355, CCACVL1_16346, CCACVL1_14691, CCACVL1_12795, CCACVL1_12621, CCACVL1_12355, CCACVL1_10141, CCACVL1_10013, CCACVL1_09777, CCACVL1_00186
Mostly uncharacterized, incl. Protein SOSEKI, magnoliopsida, and BTB/POZ domain-containing adapter for CUL3-mediated RhoA degradation protein 1/2/3: CCACVL1_26810, CCACVL1_25941, CCACVL1_23846, CCACVL1_22321, CCACVL1_21966, CCACVL1_21833, CCACVL1_14691, CCACVL1_12355, CCACVL1_10141, CCACVL1_09777, CCACVL1_00186
